A KEGG organism pathway
Organism: Mycolicibacterium smegmatis MC2 155 (Prokaryotes > Bacteria > Actinomycetota > Mycolicibacterium)
The steps and any description are KEGG's general ones. This genome's genes are matched to them by orthology.

## Reaction sequence 1 (genes listed for only part of it)
1. GTP => 2,5-Diamino-6-(5-phospho-D-ribosylamino)pyrimidin-4(3H)-one. GTP + 4 H2O <=> Formate + 2,5-Diamino-6-(5-phospho-D-ribosylamino)pyrimidin-4(3H)-one + 2 Orthophosphate (R00425, EC 3.5.4.25). Catalysed by 3,4-dihydroxy 2-butanone 4-phosphate synthase / GTP cyclohydrolase II: MSMEG_3072.
2. 2,5-Diamino-6-(5-phospho-D-ribosylamino)pyrimidin-4(3H)-one => 5-Amino-6-(5'-phosphoribosylamino)uracil. 2,5-Diamino-6-(5-phospho-D-ribosylamino)pyrimidin-4(3H)-one + H2O <=> 5-Amino-6-(5'-phosphoribosylamino)uracil + Ammonia (R03459, EC 3.5.4.26). Catalysed by diaminohydroxyphosphoribosylaminopyrimidine deaminase / 5-amino-6-(5-phosphoribosylamino)uracil reductase: ribD (MSMEG_3067).
3. 5-Amino-6-(5'-phosphoribosylamino)uracil => 5-Amino-6-(5'-phospho-D-ribitylamino)uracil. 5-Amino-6-(5'-phospho-D-ribitylamino)uracil + NADP+ <=> 5-Amino-6-(5'-phosphoribosylamino)uracil + NADPH + H+ (R03458, EC 1.1.1.193). Catalysed by diaminohydroxyphosphoribosylaminopyrimidine deaminase / 5-amino-6-(5-phosphoribosylamino)uracil reductase: ribD.
4. 5-Amino-6-(5'-phospho-D-ribitylamino)uracil => 5-Amino-6-(1-D-ribitylamino)uracil. Reaction R07280. No gene is listed for this step.
5. New starting compound: D-Ribulose 5-phosphate => L-3,4-Dihydroxybutan-2-one 4-phosphate. D-Ribulose 5-phosphate <=> L-3,4-Dihydroxybutan-2-one 4-phosphate + Formate (R07281, EC 4.1.99.12). Catalysed by 3,4-dihydroxy 2-butanone 4-phosphate synthase / GTP cyclohydrolase II: MSMEG_3072.
6. 5-Amino-6-(1-D-ribitylamino)uracil + L-3,4-Dihydroxybutan-2-one 4-phosphate => 6,7-Dimethyl-8-(D-ribityl)lumazine. 5-Amino-6-(1-D-ribitylamino)uracil + L-3,4-Dihydroxybutan-2-one 4-phosphate <=> 6,7-Dimethyl-8-(D-ribityl)lumazine + 2 H2O + Orthophosphate (R04457, EC 2.5.1.78). Catalysed by 6,7-dimethyl-8-ribityllumazine synthase: ribE (MSMEG_3073), MSMEG_6598.
7. 6,7-Dimethyl-8-(D-ribityl)lumazine => Riboflavin. 2 6,7-Dimethyl-8-(D-ribityl)lumazine <=> Riboflavin + 5-Amino-6-(1-D-ribitylamino)uracil (R00066, EC 2.5.1.9). Catalysed by riboflavin synthase: ribE (MSMEG_3071).
8. Riboflavin => FMN. ATP + Riboflavin <=> ADP + FMN (R00549, EC 2.7.1.26). Catalysed by riboflavin kinase / FMN adenylyltransferase: ribF (MSMEG_2653).
9. FMN => FAD. ATP + FMN <=> Diphosphate + FAD (R00161, EC 2.7.7.2). Catalysed by riboflavin kinase / FMN adenylyltransferase: ribF.

## Further reactions
  Reduced FMN => Dimethylbenzimidazole. Reduced FMN + Oxygen <=> Dimethylbenzimidazole + D-Erythrose 4-phosphate + H2O (R09083, EC 1.13.11.79). Catalysed by 5,6-dimethylbenzimidazole synthase: bluB (MSMEG_6053).
  FMN => Reduced FMN. Reduced FMN + NADP+ <=> FMN + NADPH + H+ (R05706, EC 1.5.1.38). Catalysed by FMN reductase: MSMEG_2800.

## Compounds on the reference map, across all species
FAD; GTP; FMN; D-Ribulose 5-phosphate; Dimethylallyl diphosphate; Riboflavin; Ribitol; Reduced riboflavin; 5-Amino-6-(5'-phosphoribosylamino)uracil; 2,5-Diamino-6-(5-phospho-D-ribosylamino)pyrimidin-4(3H)-one; FADH2; Prenol; Lumichrome; Reduced FMN; Dimethylbenzimidazole; 6,7-Dimethyl-8-(D-ribityl)lumazine; 5-Amino-6-(5'-phospho-D-ribitylamino)uracil; 5-Amino-6-(1-D-ribitylamino)uracil; 7-Hydroxy-6-methyl-8-ribityllumazine; L-3,4-Dihydroxybutan-2-one 4-phosphate; 2-Amino-5-formylamino-6-(5-phospho-D-ribosylamino)pyrimidin-4(3H)-one; 2,5-Diamino-6-(5-phospho-D-ribitylamino)pyrimidin-4(3H)-one; Dimethylallyl phosphate; Prenylated FMNH2

The pathway described above: Riboflavin metabolism - Mycolicibacterium smegmatis MC2 155
KEGG pathway msm00740
Class: Metabolism > Metabolism of cofactors and vitamins

## Related pathways
  Pentose phosphate pathway; Pentose and glucuronate interconversions; Purine metabolism; Porphyrin metabolism; Terpenoid backbone biosynthesis
